Organism: Pararobbsia alpina. Proteins placed by automatic annotation (unreviewed entries).

Sub-pathway: alpha-ribazole from 5,6-dimethylbenzimidazole
Step 1 of 2: nicotinate-nucleotide--dimethylbenzimidazole phosphoribosyltransferase (EC 2.4.2.21). Genes: cobT (LMG28138_00104, A0A6S7AXB9)
  5,6-dimethylbenzimidazole + nicotinate beta-D-ribonucleotide = alpha-ribazole 5'-phosphate + nicotinate + H(+) [RHEA:11196]

Pathway: alpha-ribazole biosynthesis (nucleoside biosynthesis) in Pararobbsia alpina.
